AGORA2 Salmonella enterica subsp enterica serovar Agona str 01 O 05: Phenylpropanoid biosynthesis
Organism: Salmonella enterica subsp enterica serovar Agona str 01 O 05
4 reactions and 2 genes.

1. Coniferyl aldehyde:NADP oxidoreductase
   Coniferaldehyde + H2O + NADP+ <-> Ferulate + 2 H+ + NADPH  (cytosol)
   Genes: SA01_RS14440 or WP_000173208.1

2. Coniferyl aldehyde:NAD oxidoreductase
   Coniferaldehyde + H2O + NAD+ <-> Ferulate + 2 H+ + NADH  (cytosol)
   Genes: WP_000173208.1 or SA01_RS14440

3. sinapoyl aldehyde:NADP oxidoreductase
   H2O + NADP+ + Sinapaldehyde <-> 2 H+ + NADPH + Sinapate  (cytosol)
   Genes: WP_000173208.1 or SA01_RS14440

4. sinapoyl aldehyde:NAD oxidoreductase
   H2O + NAD+ + Sinapaldehyde <-> 2 H+ + NADH + Sinapate  (cytosol)
   Genes: WP_000173208.1 or SA01_RS14440